EMBL GEMs Sporocytophaga myxococcoides DSM 11118: Membrane Lipid Metabolism
Organism: Sporocytophaga myxococcoides DSM 11118
50 reactions and 25 genes.
The model file names no subsystems; reactions are grouped by the subsystem or pathway that their identifiers have in BiGG, VMH, KEGG or MetaCyc, so a group may be only a fragment of its pathway.

1. Acyl-CoA dehydrogenase (butanoyl-CoA) (ACOAD1f), EC 1.3.99.3
   Butanoyl-CoA + Flavin adenine dinucleotide oxidized <-> Crotonoyl-CoA + Flavin adenine dinucleotide reduced  (cytosol)
   Genes: WP_028978738.1

2. 3-hydroxyacyl-CoA dehydratase (3-hydroxybutanoyl-CoA) (ECOAH1), EC 4.2.1.55
   (S)-3-Hydroxybutanoyl-CoA <-> Crotonoyl-CoA + H2O  (cytosol)
   Genes: WP_028981200.1 or WP_028981307.1

3. Acyl-CoA dehydrogenase (hexanoyl-CoA) (ACOAD2f), EC 1.3.99.3
   Flavin adenine dinucleotide oxidized + Hexanoyl-CoA (n-C6:0CoA) <-> Flavin adenine dinucleotide reduced + Trans-Hex-2-enoyl-CoA  (cytosol)
   Genes: WP_028978738.1

4. 3-hydroxyacyl-CoA dehydratase (3-hydroxyhexanoyl-CoA) (ECOAH2), EC 4.2.1.74
   (S)-3-Hydroxyhexanoyl-CoA <-> H2O + Trans-Hex-2-enoyl-CoA  (cytosol)
   Genes: WP_028981200.1 or WP_028981307.1

5. Acyl-CoA dehydrogenase (octanoyl-CoA) (ACOAD3f), EC 1.3.99.3
   Flavin adenine dinucleotide oxidized + Octanoyl-CoA (n-C8:0CoA) <-> Flavin adenine dinucleotide reduced + Trans-Oct-2-enoyl-CoA  (cytosol)
   Genes: WP_028978738.1

6. 3-hydroxyacyl-CoA dehydratase (3-hydroxyoctanoyl-CoA) (ECOAH3), EC 4.2.1.74
   (S)-3-Hydroxyoctanoyl-CoA <-> H2O + Trans-Oct-2-enoyl-CoA  (cytosol)
   Genes: WP_028981200.1 or WP_028981307.1

7. Acyl-CoA dehydrogenase (dodecanoyl-CoA) (ACOAD5f), EC 1.3.99.3
   Dodecanoyl-CoA (n-C12:0CoA) + Flavin adenine dinucleotide oxidized -> Trans-Dodec-2-enoyl-CoA + Flavin adenine dinucleotide reduced  (cytosol)
   Genes: WP_028978738.1

8. 3-hydroxyacyl-CoA dehydratase (3-hydroxydodecanoyl-CoA) (ECOAH5), EC 4.2.1.74
   (S)-3-Hydroxydodecanoyl-CoA <-> Trans-Dodec-2-enoyl-CoA + H2O  (cytosol)
   Genes: WP_028981200.1 or WP_028981307.1

9. Acyl-CoA dehydrogenase (tetradecanoyl-CoA) (ACOAD6f), EC 1.3.99.3
   Flavin adenine dinucleotide oxidized + Tetradecanoyl-CoA (n-C14:0CoA) <-> Flavin adenine dinucleotide reduced + Trans-Tetradec-2-enoyl-CoA  (cytosol)
   Genes: WP_028978738.1

10. 3-cis-2-trans-enoyl-CoA isomerase (CTECOAI6), EC 5.3.3.8
   Tetradecenoyl-CoA (n-C14:1CoA) <-> Trans-Tetradec-2-enoyl-CoA  (cytosol)
   Genes: WP_028981200.1 or WP_028981307.1 or WP_037575321.1

11. 3-hydroxyacyl-CoA dehydratase (3-hydroxytetradecanoyl-CoA) (ECOAH6), EC 4.2.1.74
   (S)-3-Hydroxytetradecanoyl-CoA <-> H2O + Trans-Tetradec-2-enoyl-CoA  (cytosol)
   Genes: WP_028981200.1 or WP_028981307.1

12. Acyl-CoA dehydrogenase (octadecanoyl-CoA) (ACOAD8f)
   Flavin adenine dinucleotide oxidized + Stearoyl-CoA (n-C18:0CoA) <-> Flavin adenine dinucleotide reduced + Trans-Octadec-2-enoyl-CoA  (cytosol)
   Genes: WP_028978738.1

13. 3-cis-2-trans-enoyl-CoA isomerase (CTECOAI8), EC 5.3.3.8
   Octadecenoyl-CoA (n-C18:1CoA) <-> Trans-Octadec-2-enoyl-CoA  (cytosol)
   Genes: WP_028981200.1 or WP_028981307.1 or WP_037575321.1

14. 3-hydroxyacyl-CoA dehydratase (3-hydroxyoctadecanoyl-CoA) (ECOAH8), EC 4.2.1.134
   (S)-3-Hydroxyoctadecanoyl-CoA <-> H2O + Trans-Octadec-2-enoyl-CoA  (cytosol)
   Genes: WP_028981200.1 or WP_028981307.1

15. 3-cis-2-trans-enoyl-CoA isomerase (CTECOAI7), EC 5.3.3.8
   Hexadecenoyl-CoA (n-C16:1CoA) <-> Trans-Hexadec-2-enoyl-CoA  (cytosol)
   Genes: WP_028981200.1 or WP_028981307.1 or WP_037575321.1

16. Acyl-CoA dehydrogenase (hexadecanoyl-CoA) (ACOAD7f), EC 1.3.99.3
   Flavin adenine dinucleotide oxidized + Palmitoyl-CoA (n-C16:0CoA) <-> Flavin adenine dinucleotide reduced + Trans-Hexadec-2-enoyl-CoA  (cytosol)
   Genes: WP_028978738.1

17. 3-hydroxyacyl-CoA dehydratase (3-hydroxyhexadecanoyl-CoA) (ECOAH7), EC 4.2.1.74
   (S)-3-Hydroxyhexadecanoyl-CoA <-> H2O + Trans-Hexadec-2-enoyl-CoA  (cytosol)
   Genes: WP_028981200.1 or WP_028981307.1

18. Acetyl-CoA C-acetyltransferase (ACACT1r), EC 2.3.1.9
   2 Acetyl-CoA <-> Acetoacetyl-CoA + Coenzyme A  (cytosol)
   Genes: WP_028978792.1 or WP_028980206.1

19. 3-hydroxyacyl-CoA dehydrogenase (acetoacetyl-CoA) (HACD1), EC 1.1.1.35
   Acetoacetyl-CoA + H+ + Nicotinamide adenine dinucleotide - reduced <-> (S)-3-Hydroxybutanoyl-CoA + Nicotinamide adenine dinucleotide  (cytosol)
   Genes: WP_028980637.1

20. 3-hydroxyacyl-CoA dehydrogenase (acetoacetyl-CoA) (HACD1i), EC 1.1.1.35
   (S)-3-Hydroxybutanoyl-CoA + Nicotinamide adenine dinucleotide -> Acetoacetyl-CoA + H+ + Nicotinamide adenine dinucleotide - reduced  (cytosol)
   Genes: WP_037575321.1

21. Acetyl-CoA C-acyltransferase (butanoyl-CoA) (r) (ACACT2r), EC 2.3.1.9
   Acetyl-CoA + Butanoyl-CoA <-> 3-Oxohexanoyl-CoA + Coenzyme A  (cytosol)
   Genes: WP_028978792.1

22. 3-hydroxyacyl-CoA dehydrogenase (3-oxohexanoyl-CoA) (HACD2), EC 1.1.1.35
   3-Oxohexanoyl-CoA + H+ + Nicotinamide adenine dinucleotide - reduced <-> (S)-3-Hydroxyhexanoyl-CoA + Nicotinamide adenine dinucleotide  (cytosol)
   Genes: WP_028978793.1 or WP_028980637.1

23. 3-hydroxyacyl-CoA dehydrogenase (3-oxohexanoyl-CoA) (HACD2i), EC 1.1.1.35
   (S)-3-Hydroxyhexanoyl-CoA + Nicotinamide adenine dinucleotide -> 3-Oxohexanoyl-CoA + H+ + Nicotinamide adenine dinucleotide - reduced  (cytosol)
   Genes: WP_037575321.1

24. Acetyl-CoA C-acyltransferase (hexanoyl-CoA) (r) (ACACT3r), EC 2.3.1.9
   Acetyl-CoA + Hexanoyl-CoA (n-C6:0CoA) <-> 3-Oxooctanoyl-CoA + Coenzyme A  (cytosol)
   Genes: WP_028978792.1

25. 3-hydroxyacyl-CoA dehydrogenase (3-oxooctanoyl-CoA) (HACD3), EC 1.1.1.35
   3-Oxooctanoyl-CoA + H+ + Nicotinamide adenine dinucleotide - reduced <-> (S)-3-Hydroxyoctanoyl-CoA + Nicotinamide adenine dinucleotide  (cytosol)
   Genes: WP_028978793.1 or WP_028980637.1

26. 3-hydroxyacyl-CoA dehydrogenase (3-oxooctanoyl-CoA) (HACD3i), EC 1.1.1.35
   (S)-3-Hydroxyoctanoyl-CoA + Nicotinamide adenine dinucleotide -> 3-Oxooctanoyl-CoA + H+ + Nicotinamide adenine dinucleotide - reduced  (cytosol)
   Genes: WP_037575321.1

27. Acetyl-CoA C-acyltransferase (octanoyl-CoA) (r) (ACACT4r), EC 2.3.1.9
   Acetyl-CoA + Octanoyl-CoA (n-C8:0CoA) <-> 3-Oxodecanoyl-CoA + Coenzyme A  (cytosol)
   Genes: WP_028978792.1

28. 3-hydroxyacyl-CoA dehydrogenase (3-oxodecanoyl-CoA) (HACD4), EC 1.1.1.35
   3-Oxodecanoyl-CoA + H+ + Nicotinamide adenine dinucleotide - reduced <-> (S)-3-Hydroxydecanoyl-CoA + Nicotinamide adenine dinucleotide  (cytosol)
   Genes: WP_028978793.1 or WP_028980637.1

29. 3-hydroxyacyl-CoA dehydratase (3-hydroxydecanoyl-CoA) (ECOAH4), EC 4.2.1.74
   (S)-3-Hydroxydecanoyl-CoA <-> Trans-Dec-2-enoyl-CoA + H2O  (cytosol)
   Genes: WP_028981200.1 or WP_028981307.1

30. Acyl-CoA dehydrogenase (decanoyl-CoA) (ACOAD4f), EC 1.3.99.3
   Decanoyl-CoA (n-C10:0CoA) + Flavin adenine dinucleotide oxidized <-> Trans-Dec-2-enoyl-CoA + Flavin adenine dinucleotide reduced  (cytosol)
   Genes: WP_028978738.1

31. 3-hydroxyacyl-CoA dehydrogenase (3-oxodecanoyl-CoA) (HACD4i), EC 1.1.1.35
   (S)-3-Hydroxydecanoyl-CoA + Nicotinamide adenine dinucleotide -> 3-Oxodecanoyl-CoA + H+ + Nicotinamide adenine dinucleotide - reduced  (cytosol)
   Genes: WP_037575321.1

32. Acetyl-CoA C-acyltransferase (decanoyl-CoA) (r) (ACACT5r), EC 2.3.1.9
   3-Oxododecanoyl-CoA + Coenzyme A -> Acetyl-CoA + Decanoyl-CoA (n-C10:0CoA)  (cytosol)
   Genes: WP_028978792.1

33. Acetyl-CoA C-acyltransferase (dodecanoyl-CoA) (r) (ACACT6r), EC 2.3.1.9
   Acetyl-CoA + Dodecanoyl-CoA (n-C12:0CoA) <-> 3-Oxotetradecanoyl-CoA + Coenzyme A  (cytosol)
   Genes: WP_028978792.1

34. 3-hydroxyacyl-CoA dehydrogenase (3-oxotetradecanoyl-CoA) (HACD6), EC 1.1.1.35
   3-Oxotetradecanoyl-CoA + H+ + Nicotinamide adenine dinucleotide - reduced <-> (S)-3-Hydroxytetradecanoyl-CoA + Nicotinamide adenine dinucleotide  (cytosol)
   Genes: WP_028978793.1 or WP_028980637.1

35. 3-hydroxyacyl-CoA dehydrogenase (3-oxotetradecanoyl-CoA) (HACD6i), EC 1.1.1.35
   (S)-3-Hydroxytetradecanoyl-CoA + Nicotinamide adenine dinucleotide -> 3-Oxotetradecanoyl-CoA + H+ + Nicotinamide adenine dinucleotide - reduced  (cytosol)
   Genes: WP_037575321.1

36. Acetyl-CoA C-acyltransferase (tetradecanoyl-CoA) (r) (ACACT7r), EC 2.3.1.9
   Acetyl-CoA + Tetradecanoyl-CoA (n-C14:0CoA) <-> 3-Oxohexadecanoyl-CoA + Coenzyme A  (cytosol)
   Genes: WP_028978792.1

37. 3-hydroxyacyl-CoA dehydrogenase (3-oxohexadecanoyl-CoA) (HACD7), EC 1.1.1.35
   3-Oxohexadecanoyl-CoA + H+ + Nicotinamide adenine dinucleotide - reduced <-> (S)-3-Hydroxyhexadecanoyl-CoA + Nicotinamide adenine dinucleotide  (cytosol)
   Genes: WP_028978793.1 or WP_028980637.1

38. 3-hydroxyacyl-CoA dehydrogenase (3-oxohexadecanoyl-CoA) (HACD7i), EC 1.1.1.35
   (S)-3-Hydroxyhexadecanoyl-CoA + Nicotinamide adenine dinucleotide -> 3-Oxohexadecanoyl-CoA + H+ + Nicotinamide adenine dinucleotide - reduced  (cytosol)
   Genes: WP_037575321.1

39. Acetyl-CoA acyltransferase (hexadecanoyl-CoA), (r) (ACACT8r)
   3-Oxooctadecanoyl-CoA + Coenzyme A <-> Acetyl-CoA + Palmitoyl-CoA (n-C16:0CoA)  (cytosol)

40. Acetyl-CoA carboxylase (ACCOAC), EC 6.4.1.2
   Acetyl-CoA + ATP + Bicarbonate -> ADP + H+ + Malonyl-CoA + Phosphate  (cytosol)
   Genes: (WP_028979662.1 and WP_028979874.1) or (WP_028979487.1 and WP_028979488.1 and WP_028980778.1 and WP_028982147.1) or (WP_028979487.1 and WP_028979488.1 and WP_028980778.1 and WP_028982147.1 and WP_051313426.1)

41. Malonyl-CoA-ACP transacylase (MCOATA), EC 2.3.1.86
   Acyl carrier protein + Malonyl-CoA <-> Coenzyme A + Malonyl-[acyl-carrier protein]  (cytosol)
   Genes: WP_028981317.1 or WP_028981642.1

42. Beta-ketoacyl-ACP synthase (KAS14), EC 2.3.1.86
   Acetyl-ACP + H+ + Malonyl-[acyl-carrier protein] -> Acyl carrier protein + Acetoacetyl-ACP + CO2  (cytosol)
   Genes: WP_028979489.1 or WP_028979572.1 or WP_028979586.1 or WP_028979991.1 or WP_028981316.1

43. Acetyl-CoA ACP transacylase (ACOATA), EC 2.3.1.86
   Acyl carrier protein + Acetyl-CoA <-> Acetyl-ACP + Coenzyme A  (cytosol)
   Genes: WP_028979489.1 or WP_028979572.1 or WP_028979586.1 or WP_028979991.1 or WP_028981316.1 or (WP_028979582.1 and WP_028979990.1)

44. Beta-ketoacyl-ACP synthase (2) (KAS15), EC 2.3.1.180
   Acetyl-CoA + H+ + Malonyl-[acyl-carrier protein] -> Acetoacetyl-ACP + CO2 + Coenzyme A  (cytosol)
   Genes: WP_028979489.1 or WP_028979572.1 or WP_028979582.1 or WP_028979991.1

45. 3-hydroxy-myristoyl-ACP synthesis (KAS16)
   Dodecanoyl-ACP (n-C12:0ACP) + 2 H+ + Malonyl-[acyl-carrier protein] + Nicotinamide adenine dinucleotide phosphate - reduced -> (R)-3-Hydroxytetradecanoyl-[acyl-carrier protein] + Acyl carrier protein + CO2 + Nicotinamide adenine dinucleotide phosphate  (cytosol)
   Genes: (WP_028979476.1 and WP_028979586.1) or (WP_028979476.1 and WP_028979991.1)

46. Malonyl-ACP decarboxylase (MACPD), EC 4.1.1.87
   H+ + Malonyl-[acyl-carrier protein] -> Acetyl-ACP + CO2  (cytosol)
   Genes: WP_028979489.1 or WP_028979572.1 or WP_028979586.1 or WP_028979991.1

47. 3-hydroxyacyl-CoA dehydrogenase (3-oxododecanoyl-CoA) (HACD5), EC 1.1.1.35
   3-Oxododecanoyl-CoA + H+ + Nicotinamide adenine dinucleotide - reduced <-> (S)-3-Hydroxydodecanoyl-CoA + Nicotinamide adenine dinucleotide  (cytosol)
   Genes: WP_028978793.1 or WP_028980637.1

48. 3-hydroxyacyl-CoA dehydrogenase (3-oxododecanoyl-CoA) (HACD5i), EC 1.1.1.35
   (S)-3-Hydroxydodecanoyl-CoA + Nicotinamide adenine dinucleotide -> 3-Oxododecanoyl-CoA + H+ + Nicotinamide adenine dinucleotide - reduced  (cytosol)
   Genes: WP_037575321.1

49. 3-hydroxyacyl-CoA dehydrogenase (3-oxooctadecanoyl-CoA), peroxisomal (HACD8), EC 1.1.1.35
   3-Oxooctadecanoyl-CoA + H+ + Nicotinamide adenine dinucleotide - reduced <-> (S)-3-Hydroxyoctadecanoyl-CoA + Nicotinamide adenine dinucleotide  (cytosol)
   Genes: WP_028980637.1

50. 3-hydroxyacyl-CoA dehydrogenase (3-oxooctadecanoyl-CoA) (HACD8i), EC 1.1.1.35
   (S)-3-Hydroxyoctadecanoyl-CoA + Nicotinamide adenine dinucleotide -> 3-Oxooctadecanoyl-CoA + H+ + Nicotinamide adenine dinucleotide - reduced  (cytosol)
   Genes: WP_037575321.1